Regulon: OMERI03G15490 targets (part 1 of 5)
Species: Oryza meridionalis
Database: PlantRegMap
Method: promoter scan with the factor's binding motif, no further support

Genes with the motif in their promoter (9477):
C20ox2, EIF6, GATA, LSM5, LSM8, MCM7, MED20, MLO, MOCS3, NBP35, NCRNA_100, NCRNA_1037, NCRNA_1057, NCRNA_1076, NCRNA_1101, NCRNA_1102, NCRNA_1113, NCRNA_114, NCRNA_1160, NCRNA_1167, NCRNA_1172, NCRNA_1176, NCRNA_1188, NCRNA_1204, NCRNA_1210,
NCRNA_1228, NCRNA_123, NCRNA_1241, NCRNA_1249, NCRNA_1260, NCRNA_1276, NCRNA_1279, NCRNA_1282, NCRNA_1291, NCRNA_1306, NCRNA_1307, NCRNA_1329, NCRNA_1337, NCRNA_1339, NCRNA_1394, NCRNA_1401, NCRNA_1405, NCRNA_143, NCRNA_150, NCRNA_156, NCRNA_157, NCRNA_1633, NCRNA_1654, NCRNA_1694, NCRNA_1699,
NCRNA_17, NCRNA_1705, NCRNA_1716, NCRNA_173, NCRNA_1736, NCRNA_18, NCRNA_1880, NCRNA_1886, NCRNA_1887, NCRNA_1896, NCRNA_1897, NCRNA_1902, NCRNA_1907, NCRNA_1914, NCRNA_1932, NCRNA_197, NCRNA_2013, NCRNA_2030, NCRNA_204, NCRNA_2047, NCRNA_207, NCRNA_2084, NCRNA_21, NCRNA_2105, NCRNA_212,
NCRNA_218, NCRNA_229, NCRNA_23, NCRNA_231, NCRNA_243, NCRNA_246, NCRNA_254, NCRNA_273, NCRNA_289, NCRNA_297, NCRNA_30, NCRNA_315, NCRNA_323, NCRNA_324, NCRNA_34, NCRNA_343, NCRNA_347, NCRNA_358, NCRNA_368, NCRNA_369, NCRNA_37, NCRNA_388, NCRNA_396, NCRNA_402, NCRNA_406,
NCRNA_407, NCRNA_410, NCRNA_42, NCRNA_423, NCRNA_436, NCRNA_437, NCRNA_44, NCRNA_453, NCRNA_456, NCRNA_458, NCRNA_459, NCRNA_467, NCRNA_478, NCRNA_483, NCRNA_484, NCRNA_492, NCRNA_498, NCRNA_521, NCRNA_525, NCRNA_54, NCRNA_542, NCRNA_557, NCRNA_560, NCRNA_561, NCRNA_567,
NCRNA_569, NCRNA_58, NCRNA_588, NCRNA_603, NCRNA_610, NCRNA_611, NCRNA_629, NCRNA_664, NCRNA_6675, NCRNA_6686, NCRNA_67, NCRNA_6704, NCRNA_6705, NCRNA_6713, NCRNA_6715, NCRNA_6724, NCRNA_6727, NCRNA_6728, NCRNA_6729, NCRNA_6735, NCRNA_6745, NCRNA_6756, NCRNA_6761, NCRNA_6932, NCRNA_6943,
NCRNA_6944, NCRNA_6945, NCRNA_6951, NCRNA_6955, NCRNA_6960, NCRNA_6976, NCRNA_6979, NCRNA_6984, NCRNA_6986, NCRNA_6992, NCRNA_7000, NCRNA_7001, NCRNA_7002, NCRNA_7003, NCRNA_7039, NCRNA_7043, NCRNA_7048, NCRNA_7049, NCRNA_7056, NCRNA_7066, NCRNA_7068, NCRNA_7075, NCRNA_7113, NCRNA_7121, NCRNA_7131,
NCRNA_7138, NCRNA_7164, NCRNA_7168, NCRNA_7169, NCRNA_7187, NCRNA_7188, NCRNA_7201, NCRNA_7202, NCRNA_7210, NCRNA_7221, NCRNA_747, NCRNA_765, NCRNA_772, NCRNA_780, NCRNA_785, NCRNA_787, NCRNA_788, NCRNA_789, NCRNA_828, NCRNA_829, NCRNA_830, NCRNA_831, NCRNA_84, NCRNA_855, NCRNA_857,
NCRNA_858, NCRNA_862, NCRNA_868, NCRNA_869, NCRNA_870, NCRNA_876, NCRNA_877, NCRNA_879, NCRNA_887, NCRNA_890, NCRNA_891, NCRNA_897, NCRNA_914, NCRNA_917, NCRNA_924, NCRNA_926, NCRNA_928, NCRNA_931, NCRNA_932, NCRNA_935, NCRNA_938, NCRNA_944, NCRNA_945, NCRNA_949, NCRNA_964,
NCRNA_969, NCRNA_971, NCRNA_976, NCRNA_979, NCRNA_981, NCRNA_985, NCRNA_988, OMERI01G00060, OMERI01G00170, OMERI01G00190, OMERI01G00230, OMERI01G00320, OMERI01G00330, OMERI01G00340, OMERI01G00360, OMERI01G00370, OMERI01G00380, OMERI01G00390, OMERI01G00400, OMERI01G00410, OMERI01G00430, OMERI01G00470, OMERI01G00590, OMERI01G00650, OMERI01G00660,
OMERI01G00670, OMERI01G00810, OMERI01G00860, OMERI01G00920, OMERI01G00940, OMERI01G00970, OMERI01G00990, OMERI01G01040, OMERI01G01050, OMERI01G01060, OMERI01G01070, OMERI01G01100, OMERI01G01210, OMERI01G01230, OMERI01G01250, OMERI01G01260, OMERI01G01270, OMERI01G01280, OMERI01G01290, OMERI01G01390, OMERI01G01410, OMERI01G01500, OMERI01G01540, OMERI01G01550, OMERI01G01590,
OMERI01G01610, OMERI01G01650, OMERI01G01670, OMERI01G01690, OMERI01G01700, OMERI01G01710, OMERI01G01720, OMERI01G01730, OMERI01G01740, OMERI01G01770, OMERI01G01780, OMERI01G01820, OMERI01G01830, OMERI01G01880, OMERI01G01910, OMERI01G01980, OMERI01G02030, OMERI01G02040, OMERI01G02070, OMERI01G02100, OMERI01G02110, OMERI01G02140, OMERI01G02210, OMERI01G02340, OMERI01G02350,
OMERI01G02430, OMERI01G02450, OMERI01G02470, OMERI01G02520, OMERI01G02540, OMERI01G02580, OMERI01G02650, OMERI01G02760, OMERI01G02890, OMERI01G02910, OMERI01G02920, OMERI01G02940, OMERI01G02980, OMERI01G03000, OMERI01G03010, OMERI01G03020, OMERI01G03120, OMERI01G03130, OMERI01G03140, OMERI01G03180, OMERI01G03190, OMERI01G03210, OMERI01G03220, OMERI01G03250, OMERI01G03260,
OMERI01G03280, OMERI01G03310, OMERI01G03320, OMERI01G03370, OMERI01G03390, OMERI01G03420, OMERI01G03440, OMERI01G03450, OMERI01G03490, OMERI01G03500, OMERI01G03540, OMERI01G03550, OMERI01G03570, OMERI01G03580, OMERI01G03590, OMERI01G03600, OMERI01G03610, OMERI01G03620, OMERI01G03630, OMERI01G03640, OMERI01G03650, OMERI01G03720, OMERI01G03730, OMERI01G03750, OMERI01G03760,
OMERI01G03790, OMERI01G03810, OMERI01G03830, OMERI01G03840, OMERI01G03900, OMERI01G03930, OMERI01G03960, OMERI01G03980, OMERI01G03990, OMERI01G04000, OMERI01G04010, OMERI01G04030, OMERI01G04040, OMERI01G04050, OMERI01G04080, OMERI01G04100, OMERI01G04110, OMERI01G04150, OMERI01G04160, OMERI01G04180, OMERI01G04200, OMERI01G04210, OMERI01G04220, OMERI01G04280, OMERI01G04290,
OMERI01G04300, OMERI01G04320, OMERI01G04470, OMERI01G04520, OMERI01G04530, OMERI01G04570, OMERI01G04600, OMERI01G04670, OMERI01G04710, OMERI01G04730, OMERI01G04760, OMERI01G04770, OMERI01G04790, OMERI01G04800, OMERI01G04810, OMERI01G04830, OMERI01G04840, OMERI01G04860, OMERI01G04920, OMERI01G04930, OMERI01G04940, OMERI01G04980, OMERI01G05080, OMERI01G05130, OMERI01G05140,
OMERI01G05180, OMERI01G05190, OMERI01G05200, OMERI01G05210, OMERI01G05220, OMERI01G05290, OMERI01G05300, OMERI01G05410, OMERI01G05430, OMERI01G05450, OMERI01G05470, OMERI01G05480, OMERI01G05500, OMERI01G05510, OMERI01G05520, OMERI01G05580, OMERI01G05620, OMERI01G05640, OMERI01G05650, OMERI01G05660, OMERI01G05680, OMERI01G05700, OMERI01G05730, OMERI01G05740, OMERI01G05760,
OMERI01G05770, OMERI01G05820, OMERI01G05830, OMERI01G05860, OMERI01G05870, OMERI01G05890, OMERI01G05910, OMERI01G05940, OMERI01G05960, OMERI01G05980, OMERI01G06000, OMERI01G06040, OMERI01G06060, OMERI01G06090, OMERI01G06150, OMERI01G06180, OMERI01G06220, OMERI01G06250, OMERI01G06260, OMERI01G06300, OMERI01G06330, OMERI01G06340, OMERI01G06350, OMERI01G06420, OMERI01G06430,
OMERI01G06440, OMERI01G06450, OMERI01G06470, OMERI01G06510, OMERI01G06580, OMERI01G06590, OMERI01G06600, OMERI01G06640, OMERI01G06680, OMERI01G06700, OMERI01G06740, OMERI01G06750, OMERI01G06800, OMERI01G06850, OMERI01G06860, OMERI01G06870, OMERI01G06920, OMERI01G06940, OMERI01G07040, OMERI01G07050, OMERI01G07070, OMERI01G07090, OMERI01G07100, OMERI01G07110, OMERI01G07180,
OMERI01G07220, OMERI01G07240, OMERI01G07250, OMERI01G07280, OMERI01G07340, OMERI01G07390, OMERI01G07420, OMERI01G07460, OMERI01G07500, OMERI01G07520, OMERI01G07560, OMERI01G07580, OMERI01G07610, OMERI01G07640, OMERI01G07670, OMERI01G07710, OMERI01G07760, OMERI01G07770, OMERI01G07780, OMERI01G07800, OMERI01G07870, OMERI01G07920, OMERI01G07980, OMERI01G08030, OMERI01G08040,
OMERI01G08060, OMERI01G08070, OMERI01G08090, OMERI01G08130, OMERI01G08160, OMERI01G08180, OMERI01G08190, OMERI01G08240, OMERI01G08290, OMERI01G08340, OMERI01G08370, OMERI01G08430, OMERI01G08450, OMERI01G08480, OMERI01G08490, OMERI01G08510, OMERI01G08520, OMERI01G08530, OMERI01G08580, OMERI01G08640, OMERI01G08650, OMERI01G08680, OMERI01G08710, OMERI01G08740, OMERI01G08760,
OMERI01G08770, OMERI01G08790, OMERI01G08830, OMERI01G08890, OMERI01G08910, OMERI01G08920, OMERI01G08930, OMERI01G08960, OMERI01G08970, OMERI01G08990, OMERI01G09020, OMERI01G09040, OMERI01G09080, OMERI01G09110, OMERI01G09120, OMERI01G09130, OMERI01G09150, OMERI01G09160, OMERI01G09210, OMERI01G09220, OMERI01G09250, OMERI01G09280, OMERI01G09310, OMERI01G09340, OMERI01G09440,
OMERI01G09460, OMERI01G09480, OMERI01G09510, OMERI01G09530, OMERI01G09560, OMERI01G09620, OMERI01G09650, OMERI01G09720, OMERI01G09770, OMERI01G09800, OMERI01G09830, OMERI01G09880, OMERI01G09890, OMERI01G09930, OMERI01G09950, OMERI01G09960, OMERI01G10040, OMERI01G10060, OMERI01G10100, OMERI01G10110, OMERI01G10120, OMERI01G10150, OMERI01G10160, OMERI01G10190, OMERI01G10210,
OMERI01G10260, OMERI01G10290, OMERI01G10300, OMERI01G10310, OMERI01G10320, OMERI01G10350, OMERI01G10360, OMERI01G10380, OMERI01G10410, OMERI01G10430, OMERI01G10450, OMERI01G10490, OMERI01G10500, OMERI01G10550, OMERI01G10610, OMERI01G10680, OMERI01G10730, OMERI01G10800, OMERI01G10810, OMERI01G10880, OMERI01G10890, OMERI01G10900, OMERI01G10910, OMERI01G10920, OMERI01G10940,
OMERI01G11000, OMERI01G11050, OMERI01G11070, OMERI01G11160, OMERI01G11190, OMERI01G11200, OMERI01G11260, OMERI01G11330, OMERI01G11350, OMERI01G11360, OMERI01G11390, OMERI01G11430, OMERI01G11460, OMERI01G11490, OMERI01G11510, OMERI01G11530, OMERI01G11550, OMERI01G11560, OMERI01G11570, OMERI01G11580, OMERI01G11590, OMERI01G11690, OMERI01G11750, OMERI01G11820, OMERI01G11830,
OMERI01G11840, OMERI01G11850, OMERI01G11940, OMERI01G11960, OMERI01G12030, OMERI01G12100, OMERI01G12160, OMERI01G12170, OMERI01G12200, OMERI01G12220, OMERI01G12250, OMERI01G12270, OMERI01G12280, OMERI01G12310, OMERI01G12330, OMERI01G12390, OMERI01G12420, OMERI01G12440, OMERI01G12450, OMERI01G12460, OMERI01G12470, OMERI01G12500, OMERI01G12530, OMERI01G12550, OMERI01G12560,
OMERI01G12630, OMERI01G12640, OMERI01G12730, OMERI01G12740, OMERI01G12760, OMERI01G12770, OMERI01G12790, OMERI01G12870, OMERI01G12880, OMERI01G12900, OMERI01G12930, OMERI01G12990, OMERI01G13020, OMERI01G13030, OMERI01G13070, OMERI01G13080, OMERI01G13120, OMERI01G13180, OMERI01G13200, OMERI01G13280, OMERI01G13290, OMERI01G13390, OMERI01G13410, OMERI01G13450, OMERI01G13460,
OMERI01G13560, OMERI01G13570, OMERI01G13590, OMERI01G13610, OMERI01G13670, OMERI01G13680, OMERI01G13690, OMERI01G13710, OMERI01G13720, OMERI01G13740, OMERI01G13950, OMERI01G13960, OMERI01G13970, OMERI01G14030, OMERI01G14090, OMERI01G14100, OMERI01G14110, OMERI01G14320, OMERI01G14360, OMERI01G14400, OMERI01G14580, OMERI01G14590, OMERI01G14670, OMERI01G14700, OMERI01G14730,
OMERI01G14750, OMERI01G14770, OMERI01G14780, OMERI01G14900, OMERI01G14970, OMERI01G15190, OMERI01G15250, OMERI01G15260, OMERI01G15270, OMERI01G15290, OMERI01G15360, OMERI01G15430, OMERI01G15480, OMERI01G15560, OMERI01G15600, OMERI01G15610, OMERI01G15660, OMERI01G15700, OMERI01G15800, OMERI01G15810, OMERI01G15930, OMERI01G15960, OMERI01G16020, OMERI01G16040, OMERI01G16080,
OMERI01G16110, OMERI01G16130, OMERI01G16150, OMERI01G16160, OMERI01G16180, OMERI01G16230, OMERI01G16340, OMERI01G16370, OMERI01G16400, OMERI01G16480, OMERI01G16490, OMERI01G16530, OMERI01G16540, OMERI01G16560, OMERI01G16580, OMERI01G16660, OMERI01G16720, OMERI01G16730, OMERI01G16760, OMERI01G16790, OMERI01G16820, OMERI01G16890, OMERI01G16900, OMERI01G16930, OMERI01G16970,
OMERI01G17010, OMERI01G17030, OMERI01G17090, OMERI01G17250, OMERI01G17260, OMERI01G17270, OMERI01G17300, OMERI01G17410, OMERI01G17450, OMERI01G17470, OMERI01G17480, OMERI01G17530, OMERI01G17550, OMERI01G17600, OMERI01G17610, OMERI01G17650, OMERI01G17690, OMERI01G17740, OMERI01G17760, OMERI01G17800, OMERI01G17820, OMERI01G17830, OMERI01G17850, OMERI01G17990, OMERI01G18010,
OMERI01G18030, OMERI01G18040, OMERI01G18050, OMERI01G18060, OMERI01G18080, OMERI01G18170, OMERI01G18190, OMERI01G18210, OMERI01G18230, OMERI01G18240, OMERI01G18300, OMERI01G18310, OMERI01G18350, OMERI01G18370, OMERI01G18380, OMERI01G18480, OMERI01G18490, OMERI01G18500, OMERI01G18520, OMERI01G18530, OMERI01G18600, OMERI01G18630, OMERI01G18680, OMERI01G18690, OMERI01G18710,
OMERI01G18720, OMERI01G18750, OMERI01G18760, OMERI01G18790, OMERI01G18840, OMERI01G18900, OMERI01G18940, OMERI01G18960, OMERI01G19010, OMERI01G19060, OMERI01G19120, OMERI01G19130, OMERI01G19140, OMERI01G19180, OMERI01G19190, OMERI01G19290, OMERI01G19300, OMERI01G19340, OMERI01G19360, OMERI01G19410, OMERI01G19420, OMERI01G19430, OMERI01G19460, OMERI01G19480, OMERI01G19500,
OMERI01G19510, OMERI01G19520, OMERI01G19540, OMERI01G19630, OMERI01G19680, OMERI01G19690, OMERI01G19750, OMERI01G19790, OMERI01G19800, OMERI01G19840, OMERI01G19880, OMERI01G19900, OMERI01G19930, OMERI01G19960, OMERI01G20000, OMERI01G20010, OMERI01G20030, OMERI01G20040, OMERI01G20050, OMERI01G20110, OMERI01G20170, OMERI01G20190, OMERI01G20250, OMERI01G20260, OMERI01G20270,
OMERI01G20280, OMERI01G20350, OMERI01G20370, OMERI01G20400, OMERI01G20420, OMERI01G20450, OMERI01G20460, OMERI01G20550, OMERI01G20560, OMERI01G20570, OMERI01G20580, OMERI01G20600, OMERI01G20640, OMERI01G20650, OMERI01G20660, OMERI01G20690, OMERI01G20700, OMERI01G20720, OMERI01G20760, OMERI01G20770, OMERI01G20790, OMERI01G20850, OMERI01G20870, OMERI01G20880, OMERI01G20890,
OMERI01G20920, OMERI01G20930, OMERI01G20940, OMERI01G20990, OMERI01G21000, OMERI01G21020, OMERI01G21100, OMERI01G21110, OMERI01G21120, OMERI01G21130, OMERI01G21140, OMERI01G21150, OMERI01G21290, OMERI01G21330, OMERI01G21340, OMERI01G21390, OMERI01G21430, OMERI01G21440, OMERI01G21450, OMERI01G21540, OMERI01G21560, OMERI01G21570, OMERI01G21600, OMERI01G21630, OMERI01G21740,
OMERI01G21750, OMERI01G21760, OMERI01G21790, OMERI01G21800, OMERI01G21820, OMERI01G21830, OMERI01G21850, OMERI01G21900, OMERI01G21990, OMERI01G22080, OMERI01G22090, OMERI01G22300, OMERI01G22370, OMERI01G22400, OMERI01G22420, OMERI01G22440, OMERI01G22520, OMERI01G22690, OMERI01G22700, OMERI01G22710, OMERI01G22770, OMERI01G22800, OMERI01G22810, OMERI01G22830, OMERI01G22870,
OMERI01G22880, OMERI01G22960, OMERI01G22990, OMERI01G23020, OMERI01G23060, OMERI01G23070, OMERI01G23100, OMERI01G23110, OMERI01G23120, OMERI01G23160, OMERI01G23170, OMERI01G23190, OMERI01G23240, OMERI01G23310, OMERI01G23370, OMERI01G23440, OMERI01G23540, OMERI01G23570, OMERI01G23590, OMERI01G23630, OMERI01G23700, OMERI01G23720, OMERI01G23760, OMERI01G23770, OMERI01G23790,
OMERI01G23840, OMERI01G23890, OMERI01G23900, OMERI01G23920, OMERI01G23950, OMERI01G23980, OMERI01G24020, OMERI01G24080, OMERI01G24090, OMERI01G24110, OMERI01G24140, OMERI01G24180, OMERI01G24210, OMERI01G24250, OMERI01G24260, OMERI01G24310, OMERI01G24340, OMERI01G24370, OMERI01G24390, OMERI01G24420, OMERI01G24450, OMERI01G24500, OMERI01G24540, OMERI01G24690, OMERI01G24760,
OMERI01G24800, OMERI01G24980, OMERI01G25020, OMERI01G25110, OMERI01G25130, OMERI01G25140, OMERI01G25160, OMERI01G25170, OMERI01G25210, OMERI01G25220, OMERI01G25310, OMERI01G25390, OMERI01G25400, OMERI01G25460, OMERI01G25470, OMERI01G25560, OMERI01G25570, OMERI01G25630, OMERI01G25640, OMERI01G25740, OMERI01G25770, OMERI01G25780, OMERI01G25800, OMERI01G25810, OMERI01G25840,
OMERI01G25860, OMERI01G25890, OMERI01G25910, OMERI01G25930, OMERI01G26020, OMERI01G26060, OMERI01G26100, OMERI01G26180, OMERI01G26220, OMERI01G26240, OMERI01G26280, OMERI01G26300, OMERI01G26310, OMERI01G26350, OMERI01G26470, OMERI01G26490, OMERI01G26510, OMERI01G26530, OMERI01G26540, OMERI01G26560, OMERI01G26570, OMERI01G26630, OMERI01G26640, OMERI01G26650, OMERI01G26660,
OMERI01G26680, OMERI01G26790, OMERI01G26800, OMERI01G26820, OMERI01G26830, OMERI01G26850, OMERI01G26940, OMERI01G26960, OMERI01G27000, OMERI01G27010, OMERI01G27040, OMERI01G27080, OMERI01G27150, OMERI01G27180, OMERI01G27320, OMERI01G27340, OMERI01G27370, OMERI01G27380, OMERI01G27400, OMERI01G27430, OMERI01G27440, OMERI01G27470, OMERI01G27480, OMERI01G27540, OMERI01G27570,
OMERI01G27610, OMERI01G27630, OMERI01G27660, OMERI01G27720, OMERI01G27730, OMERI01G27770, OMERI01G27780, OMERI01G27800, OMERI01G27830, OMERI01G27900, OMERI01G27910, OMERI01G27920, OMERI01G27980, OMERI01G28060, OMERI01G28170, OMERI01G28190, OMERI01G28210, OMERI01G28220, OMERI01G28250, OMERI01G28280, OMERI01G28290, OMERI01G28310, OMERI01G28330, OMERI01G28360, OMERI01G28380,
OMERI01G28410, OMERI01G28420, OMERI01G28430, OMERI01G28440, OMERI01G28460, OMERI01G28520, OMERI01G28710, OMERI01G28920, OMERI01G29020, OMERI01G29050, OMERI01G29110, OMERI01G29120, OMERI01G29130, OMERI01G29170, OMERI01G29190, OMERI01G29200, OMERI01G29220, OMERI01G29230, OMERI01G29250, OMERI01G29280, OMERI01G29290, OMERI01G29360, OMERI01G29380, OMERI01G29660, OMERI01G29680,
OMERI01G29760, OMERI01G29780, OMERI01G29790, OMERI01G29890, OMERI01G29960, OMERI01G30060, OMERI01G30100, OMERI01G30270, OMERI01G30280, OMERI01G30300, OMERI01G30330, OMERI01G30340, OMERI01G30460, OMERI01G30530, OMERI01G30550, OMERI01G30570, OMERI01G30600, OMERI01G30610, OMERI01G30620, OMERI01G30630, OMERI01G30660, OMERI01G30740, OMERI01G30780, OMERI01G30800, OMERI01G30810,
OMERI01G30900, OMERI01G30920, OMERI01G30980, OMERI01G31030, OMERI01G31050, OMERI01G31070, OMERI01G31080, OMERI01G31120, OMERI01G31150, OMERI01G31160, OMERI01G31180, OMERI01G31210, OMERI01G31220, OMERI01G31230, OMERI01G31250, OMERI01G31260, OMERI01G31280, OMERI01G31290, OMERI01G31340, OMERI01G31380, OMERI01G31390, OMERI01G31400, OMERI01G31410, OMERI01G31480, OMERI01G31490,
OMERI01G31590, OMERI01G31700, OMERI01G31780, OMERI01G31790, OMERI01G31800, OMERI01G31830, OMERI01G31860, OMERI01G31870, OMERI01G31880, OMERI01G31890, OMERI01G31900, OMERI01G31920, OMERI01G31950, OMERI01G32000, OMERI01G32040, OMERI01G32060, OMERI01G32070, OMERI01G32110, OMERI01G32140, OMERI01G32180, OMERI01G32230, OMERI01G32270, OMERI01G32340, OMERI01G32410, OMERI01G32450,
OMERI01G32500, OMERI01G32520, OMERI01G32530, OMERI01G32540, OMERI01G32550, OMERI01G32620, OMERI01G32630, OMERI01G32740, OMERI01G32750, OMERI01G32760, OMERI01G32790, OMERI01G32810, OMERI01G32850, OMERI01G32880, OMERI01G32910, OMERI01G32950, OMERI01G32970, OMERI01G33000, OMERI01G33010, OMERI01G33030, OMERI01G33040, OMERI01G33090, OMERI01G33150, OMERI01G33190, OMERI01G33270,
OMERI01G33280, OMERI01G33380, OMERI01G33420, OMERI01G33480, OMERI01G33490, OMERI01G33560, OMERI01G33610, OMERI01G33660, OMERI01G33730, OMERI01G33750, OMERI01G33790, OMERI01G33820, OMERI01G33830, OMERI01G33880, OMERI01G33920, OMERI01G33950, OMERI01G33960, OMERI01G33990, OMERI01G34020, OMERI01G34040, OMERI01G34050, OMERI01G34060, OMERI01G34090, OMERI01G34110, OMERI01G34120,
OMERI01G34150, OMERI01G34170, OMERI01G34210, OMERI01G34250, OMERI01G34350, OMERI01G34370, OMERI01G34450, OMERI01G34460, OMERI01G34480, OMERI01G34500, OMERI01G34590, OMERI01G34600, OMERI01G34690, OMERI01G34700, OMERI01G34710, OMERI01G34740, OMERI01G34770, OMERI01G34820, OMERI01G34850, OMERI01G34890, OMERI01G34900, OMERI01G34910, OMERI01G34940, OMERI01G35030, OMERI01G35050,
OMERI01G35070, OMERI01G35080, OMERI01G35140, OMERI01G35210, OMERI01G35220, OMERI01G35280, OMERI01G35300, OMERI01G35310, OMERI01G35320, OMERI01G35380, OMERI01G35390, OMERI01G35410, OMERI01G35460, OMERI01G35470, OMERI01G35500, OMERI01G35510, OMERI01G35540, OMERI01G35570, OMERI01G35580, OMERI01G35650, OMERI01G35660, OMERI01G35700, OMERI01G35740, OMERI01G35750, OMERI01G35760,
OMERI01G35780, OMERI01G35800, OMERI01G35820, OMERI01G35830, OMERI01G35870, OMERI01G35880, OMERI01G35890, OMERI01G35950, OMERI01G36070, OMERI01G36130, OMERI01G36210, OMERI01G36280, OMERI01G36290, OMERI01G36350, OMERI01G36390, OMERI01G36410, OMERI01G36460, OMERI01G36500, OMERI01G36510, OMERI01G36570, OMERI01G36600, OMERI01G36610, OMERI01G36620, OMERI01G36630, OMERI01G36670,
OMERI01G36740, OMERI01G36780, OMERI01G36790, OMERI01G36800, OMERI01G36830, OMERI01G36850, OMERI01G36870, OMERI01G37050, OMERI01G37070, OMERI01G37100, OMERI01G37160, OMERI01G37200, OMERI01G37220, OMERI01G37240, OMERI01G37250, OMERI01G37350, OMERI01G37380, OMERI01G37400, OMERI01G37420, OMERI01G37440, OMERI01G37460, OMERI01G37480, OMERI01G37490, OMERI01G37500, OMERI01G37560,
OMERI01G37570, OMERI01G37580, OMERI01G37640, OMERI01G37650, OMERI01G37680, OMERI01G37690, OMERI01G37730, OMERI01G37750, OMERI01G37760, OMERI01G37780, OMERI01G37800, OMERI01G37810, OMERI01G37860, OMERI01G37910, OMERI01G37950, OMERI01G38000, OMERI01G38100, OMERI01G38210, OMERI01G38220, OMERI01G38250, OMERI01G38260, OMERI01G38290, OMERI01G38300, OMERI01G38310, OMERI01G38380,
OMERI01G38400, OMERI01G38410, OMERI01G38440, OMERI01G38480, OMERI01G38530, OMERI01G38550, OMERI01G38630, OMERI01G38670, OMERI01G38790, OMERI01G38820, OMERI01G38860, OMERI01G38880, OMERI01G38910, OMERI01G38960, OMERI01G39110, OMERI01G39130, OMERI01G39170, OMERI01G39180, OMERI01G39230, OMERI01G39270, OMERI01G39280, OMERI01G39330, OMERI01G39340, OMERI01G39350, OMERI01G39370,
OMERI01G39410, OMERI01G39440, OMERI01G39530, OMERI01G39540, OMERI01G39570, OMERI01G39620, OMERI01G39660, OMERI01G39670, OMERI01G39750, OMERI01G39770, OMERI01G39850, OMERI01G39860, OMERI01G39870, OMERI01G39880, OMERI01G39910, OMERI01G39920, OMERI01G39960, OMERI01G39980, OMERI01G40000, OMERI01G40090, OMERI01G40170, OMERI01G40190, OMERI01G40260, OMERI01G40300, OMERI01G40500,
OMERI01G40520, OMERI01G40580, OMERI01G40590, OMERI01G40600, OMERI01G40670, OMERI01G40710, OMERI01G40730, OMERI01G40790, OMERI01G40800, OMERI01G40810, OMERI01G40850, OMERI01G40870, OMERI01G40920, OMERI01G40930, OMERI01G41010, OMERI01G41030, OMERI01G41090, OMERI01G41110, OMERI01G41130, OMERI01G41150, OMERI01G41220, OMERI01G41230, OMERI01G41300, OMERI01G41350, OMERI01G41370,
OMERI01G41490, OMERI01G41500, OMERI01G41560, OMERI01G41600, OMERI01G41620, OMERI01G41630, OMERI01G41640, OMERI01G41700, OMERI01G41730, OMERI01G41770, OMERI01G41800, OMERI01G41820, OMERI01G41830, OMERI01G41840, OMERI01G41880, OMERI01G41890, OMERI01G41900, OMERI01G41910, OMERI01G41920, OMERI01G41980, OMERI01G41990, OMERI01G42000, OMERI01G42020, OMERI01G42040, OMERI01G42050,
OMERI01G42070, OMERI01G42140, OMERI01G42200, OMERI01G42220, OMERI01G42290, OMERI01G42300, OMERI01G42320, OMERI01G42330, OMERI01G42390, OMERI01G42400, OMERI01G42420, OMERI01G42430, OMERI02G00030, OMERI02G00040, OMERI02G00100, OMERI02G00120, OMERI02G00170, OMERI02G00190, OMERI02G00230, OMERI02G00270, OMERI02G00280, OMERI02G00290, OMERI02G00300, OMERI02G00330, OMERI02G00360,
OMERI02G00370, OMERI02G00380, OMERI02G00390, OMERI02G00520, OMERI02G00530, OMERI02G00550, OMERI02G00590, OMERI02G00640, OMERI02G00660, OMERI02G00730, OMERI02G00840, OMERI02G00870, OMERI02G00930, OMERI02G00950, OMERI02G01000, OMERI02G01020, OMERI02G01060, OMERI02G01080, OMERI02G01090, OMERI02G01130, OMERI02G01220, OMERI02G01270, OMERI02G01360, OMERI02G01370, OMERI02G01380,
OMERI02G01390, OMERI02G01400, OMERI02G01460, OMERI02G01480, OMERI02G01660, OMERI02G01670, OMERI02G01720, OMERI02G01770, OMERI02G01780, OMERI02G01790, OMERI02G01820, OMERI02G01850, OMERI02G01860, OMERI02G01900, OMERI02G01950, OMERI02G01960, OMERI02G02010, OMERI02G02020, OMERI02G02030, OMERI02G02040, OMERI02G02150, OMERI02G02210, OMERI02G02280, OMERI02G02320, OMERI02G02380,
OMERI02G02430, OMERI02G02450, OMERI02G02530, OMERI02G02550, OMERI02G02560, OMERI02G02570, OMERI02G02630, OMERI02G02690, OMERI02G02730, OMERI02G02790, OMERI02G02800, OMERI02G02810, OMERI02G02830, OMERI02G02870, OMERI02G02910, OMERI02G02920, OMERI02G02990, OMERI02G03010, OMERI02G03070, OMERI02G03080, OMERI02G03110, OMERI02G03120, OMERI02G03140, OMERI02G03150, OMERI02G03160,
OMERI02G03180, OMERI02G03190, OMERI02G03200, OMERI02G03230, OMERI02G03250, OMERI02G03280, OMERI02G03290, OMERI02G03340, OMERI02G03360, OMERI02G03370, OMERI02G03380, OMERI02G03390, OMERI02G03410, OMERI02G03430, OMERI02G03450, OMERI02G03470, OMERI02G03480, OMERI02G03500, OMERI02G03510, OMERI02G03520, OMERI02G03550, OMERI02G03560, OMERI02G03590, OMERI02G03670, OMERI02G03690,
OMERI02G03700, OMERI02G03750, OMERI02G03760, OMERI02G03810, OMERI02G03830, OMERI02G03920, OMERI02G03990, OMERI02G04000, OMERI02G04050, OMERI02G04070, OMERI02G04090, OMERI02G04150, OMERI02G04160, OMERI02G04260, OMERI02G04280, OMERI02G04290, OMERI02G04310, OMERI02G04340, OMERI02G04400, OMERI02G04490, OMERI02G04550, OMERI02G04620, OMERI02G04660, OMERI02G04680, OMERI02G04690,
OMERI02G04700, OMERI02G04770, OMERI02G04810, OMERI02G04860, OMERI02G04870, OMERI02G04910, OMERI02G05100, OMERI02G05120, OMERI02G05180, OMERI02G05220, OMERI02G05250, OMERI02G05260, OMERI02G05310, OMERI02G05330, OMERI02G05370, OMERI02G05380, OMERI02G05440, OMERI02G05460, OMERI02G05610, OMERI02G05630, OMERI02G05740, OMERI02G05750, OMERI02G05760, OMERI02G05800, OMERI02G05810,
OMERI02G05860, OMERI02G05880, OMERI02G05890, OMERI02G05910, OMERI02G05980, OMERI02G06030, OMERI02G06080, OMERI02G06090, OMERI02G06110, OMERI02G06120, OMERI02G06180, OMERI02G06280, OMERI02G06350, OMERI02G06400, OMERI02G06510, OMERI02G06570, OMERI02G06580, OMERI02G06600, OMERI02G06620, OMERI02G06630, OMERI02G06660, OMERI02G06680, OMERI02G06720, OMERI02G06730, OMERI02G06750,
OMERI02G06820, OMERI02G06830, OMERI02G06840, OMERI02G06850, OMERI02G06930, OMERI02G06940, OMERI02G06970, OMERI02G07000, OMERI02G07020, OMERI02G07080, OMERI02G07090, OMERI02G07110, OMERI02G07130, OMERI02G07170, OMERI02G07180, OMERI02G07190, OMERI02G07220, OMERI02G07350, OMERI02G07400, OMERI02G07420, OMERI02G07500, OMERI02G07530, OMERI02G07570, OMERI02G07600, OMERI02G07690,
OMERI02G07700, OMERI02G07730, OMERI02G07760, OMERI02G07810, OMERI02G07840, OMERI02G07850, OMERI02G07870, OMERI02G07930, OMERI02G08030, OMERI02G08040, OMERI02G08090, OMERI02G08100, OMERI02G08110, OMERI02G08140, OMERI02G08190, OMERI02G08270, OMERI02G08320, OMERI02G08360, OMERI02G08380, OMERI02G08460, OMERI02G08570, OMERI02G08590, OMERI02G08600, OMERI02G08640, OMERI02G08750,
OMERI02G08770, OMERI02G08780, OMERI02G08810, OMERI02G08840, OMERI02G08850, OMERI02G08930, OMERI02G08940, OMERI02G08950, OMERI02G09000, OMERI02G09010, OMERI02G09050, OMERI02G09070, OMERI02G09120, OMERI02G09130, OMERI02G09150, OMERI02G09190, OMERI02G09230, OMERI02G09240, OMERI02G09260, OMERI02G09280, OMERI02G09290, OMERI02G09300, OMERI02G09340, OMERI02G09350, OMERI02G09370,
OMERI02G09420, OMERI02G09490, OMERI02G09500, OMERI02G09590, OMERI02G09690, OMERI02G09770, OMERI02G09780, OMERI02G09790, OMERI02G09810, OMERI02G09840, OMERI02G09930, OMERI02G09950, OMERI02G10000, OMERI02G10030, OMERI02G10060, OMERI02G10100, OMERI02G10110, OMERI02G10150, OMERI02G10160, OMERI02G10180, OMERI02G10300, OMERI02G10380, OMERI02G10470, OMERI02G10490, OMERI02G10500,
OMERI02G10550, OMERI02G10560, OMERI02G10570, OMERI02G10580, OMERI02G10600, OMERI02G10630, OMERI02G10640, OMERI02G10660, OMERI02G10670, OMERI02G10750, OMERI02G10760, OMERI02G10810, OMERI02G10880, OMERI02G10890, OMERI02G10920, OMERI02G10940, OMERI02G10960, OMERI02G11030, OMERI02G11060, OMERI02G11080, OMERI02G11110, OMERI02G11120, OMERI02G11150, OMERI02G11200, OMERI02G11250,
OMERI02G11290, OMERI02G11310, OMERI02G11350, OMERI02G11370, OMERI02G11380, OMERI02G11390, OMERI02G11420, OMERI02G11430, OMERI02G11460, OMERI02G11470, OMERI02G11490, OMERI02G11530, OMERI02G11540, OMERI02G11570, OMERI02G11590, OMERI02G11600, OMERI02G11670, OMERI02G11690, OMERI02G11700, OMERI02G11710, OMERI02G11720, OMERI02G11730, OMERI02G11800, OMERI02G11850, OMERI02G11860,
OMERI02G11880, OMERI02G11910, OMERI02G12020, OMERI02G12070, OMERI02G12080, OMERI02G12160, OMERI02G12210, OMERI02G12230, OMERI02G12310, OMERI02G12390, OMERI02G12440, OMERI02G12470, OMERI02G12500, OMERI02G12540, OMERI02G12560, OMERI02G12590, OMERI02G12620, OMERI02G12640, OMERI02G12680, OMERI02G12720, OMERI02G12750, OMERI02G12760, OMERI02G12790, OMERI02G12940, OMERI02G12960,
OMERI02G12970, OMERI02G12990, OMERI02G13010, OMERI02G13050, OMERI02G13110, OMERI02G13160, OMERI02G13170, OMERI02G13210, OMERI02G13280, OMERI02G13290, OMERI02G13390, OMERI02G13430, OMERI02G13440, OMERI02G13460, OMERI02G13500, OMERI02G13530, OMERI02G13600, OMERI02G13630, OMERI02G13640, OMERI02G13650, OMERI02G13680, OMERI02G13700, OMERI02G13730, OMERI02G13740, OMERI02G13760,
OMERI02G13770, OMERI02G13830, OMERI02G13840, OMERI02G13860, OMERI02G13890, OMERI02G13970, OMERI02G14040, OMERI02G14080, OMERI02G14100, OMERI02G14160, OMERI02G14170, OMERI02G14200, OMERI02G14270, OMERI02G14320, OMERI02G14420, OMERI02G14430, OMERI02G14440, OMERI02G14500, OMERI02G14540, OMERI02G14550, OMERI02G14560, OMERI02G14570, OMERI02G14580, OMERI02G14620, OMERI02G14670,
OMERI02G14680, OMERI02G14730, OMERI02G14740, OMERI02G14750, OMERI02G14770, OMERI02G14780, OMERI02G14800, OMERI02G14810, OMERI02G14940, OMERI02G14980, OMERI02G14990, OMERI02G15030, OMERI02G15040, OMERI02G15080, OMERI02G15120, OMERI02G15140, OMERI02G15160, OMERI02G15170, OMERI02G15180, OMERI02G15210, OMERI02G15220, OMERI02G15270, OMERI02G15280, OMERI02G15290, OMERI02G15300,
OMERI02G15360, OMERI02G15370, OMERI02G15510, OMERI02G15530, OMERI02G15570, OMERI02G15690, OMERI02G15700, OMERI02G15770, OMERI02G15780, OMERI02G15820, OMERI02G15900, OMERI02G15930, OMERI02G15940, OMERI02G15950, OMERI02G15960, OMERI02G15970, OMERI02G15980, OMERI02G16010, OMERI02G16030, OMERI02G16070, OMERI02G16080, OMERI02G16150, OMERI02G16170, OMERI02G16180, OMERI02G16200,
OMERI02G16340, OMERI02G16350, OMERI02G16360, OMERI02G16450, OMERI02G16470, OMERI02G16490, OMERI02G16500, OMERI02G16570, OMERI02G16610, OMERI02G16710, OMERI02G16750, OMERI02G16790, OMERI02G16840, OMERI02G16850, OMERI02G16910, OMERI02G16920, OMERI02G16930, OMERI02G16950, OMERI02G16960, OMERI02G16990, OMERI02G17070, OMERI02G17080, OMERI02G17210, OMERI02G17260, OMERI02G17290
